Peptidyl-diphthamide biosynthesis in Oidiodendron maius Zn

Class: Protein modification. Proteins placed by automatic annotation (unreviewed entries).

Member: 2-(3-amino-3-carboxypropyl)histidine synthase (EC 2.5.1.108). Genes: OIDMADRAFT_120282 (A0A0C3HHQ9)
  L-histidyl-[translation elongation factor 2] + S-adenosyl-L-methionine = 2-[(3S)-amino-3-carboxypropyl]-L-histidyl-[translation elongation factor 2] + S-methyl-5'-thioadenosine + H(+) [RHEA:36783]
Member: diphthine methyl ester synthase (EC 2.1.1.314). Genes: OIDMADRAFT_152896 (A0A0C3E2E9)
  2-[(3S)-amino-3-carboxypropyl]-L-histidyl-[translation elongation factor 2] + 4 S-adenosyl-L-methionine = diphthine methyl ester-[translation elongation factor 2] + 4 S-adenosyl-L-homocysteine + 3 H(+) [RHEA:42652]
Member. Genes: OIDMADRAFT_40546 (A0A0C3HHT9)
  [3Fe-4S](1+)-[protein] + Fe(2+)-[Dph3] = [3Fe-4S](0)-[protein] + Fe(3+)-[Dph3] [RHEA:71235]
  2 [3Fe-4S](0)-[protein] + 2 Fe(2+)-[Dph3] + NADH = 2 [4Fe-4S](1+)-[protein] + 2 [Dph3] + NAD(+) + H(+) [RHEA:71239]
Other members. Genes: OIDMADRAFT_204153 (A0A0C3D678), OIDMADRAFT_50465 (A0A0C3HNN9)
